Pathway: Cyanoamino acid metabolism - Chryseobacterium rhizoplanae
KEGG pathway crhi00460
Organism: Chryseobacterium rhizoplanae (Prokaryotes > Bacteria > Bacteroidota > Chryseobacterium)
Projected from a reference pathway through KEGG orthologs, so not all of it need apply to this organism.
Class: Metabolism > Metabolism of other amino acids

Reactions:
L-Asparagine => L-Aspartate. L-Asparagine + H2O <=> L-Aspartate + Ammonia (R00485, EC 3.5.1.1). Catalysed by L-asparaginase: KB553_20535; L-asparaginase / beta-aspartyl-peptidase: KB553_04890.
3-Cyano-L-alanine => gamma-Glutamyl-beta-cyanoalanine. 3-Cyano-L-alanine + L-Glutamate <=> gamma-Glutamyl-beta-cyanoalanine + H2O (R03970, EC 2.3.2.2). Catalysed by gamma-glutamyltranspeptidase / glutathione hydrolase: ggt (KB553_23280).
3-Aminopropiononitrile => gamma-Glutamyl-beta-aminopropiononitrile. 3-Aminopropiononitrile + L-Glutamate <=> gamma-Glutamyl-beta-aminopropiononitrile + H2O (R03971, EC 2.3.2.2). Catalysed by gamma-glutamyltranspeptidase / glutathione hydrolase: ggt.
Dhurrin => (S)-4-Hydroxymandelonitrile. Dhurrin + H2O <=> (S)-4-Hydroxymandelonitrile + beta-D-Glucose (R10035, EC 3.2.1.21). Catalysed by beta-glucosidase: KB553_00780, bglX (KB553_02140), bglX (KB553_06130), KB553_07265.
Glycine <=> L-Serine. 5,10-Methylenetetrahydrofolate + Glycine + H2O <=> Tetrahydrofolate + L-Serine (R00945, EC 2.1.2.1). Catalysed by glycine hydroxymethyltransferase: KB553_10455.
Prunasin => Mandelonitrile. Prunasin + H2O <=> Mandelonitrile + D-Glucose (R02558, EC 3.2.1.21). Catalysed by beta-glucosidase: KB553_00780, bglX, KB553_07265.
Amygdalin => Prunasin. Prunasin + D-Glucose <=> Amygdalin + H2O (R02985, EC 3.2.1.21). Catalysed by beta-glucosidase: KB553_00780, bglX, KB553_07265.
Lotaustralin => (2R)-2-Hydroxy-2-methylbutanenitrile. Lotaustralin + H2O <=> (2R)-2-Hydroxy-2-methylbutanenitrile + beta-D-Glucose (R10039, EC 3.2.1.21). Catalysed by beta-glucosidase: KB553_00780, bglX, KB553_07265.
Linamarin => Acetone cyanohydrin. Linamarin + H2O <=> Acetone cyanohydrin + beta-D-Glucose (R10040, EC 3.2.1.21). Catalysed by beta-glucosidase: KB553_00780, bglX, KB553_07265.
